Organism: Solanum lycopersicum
Source: MapMan bin assignment (PLAZA 5.0)

Genes assigned to this bin (2):
- LOC101248251 (small ribosomal subunit protein uS7)
- LOC101266690 (small ribosomal subunit protein uS7)

MapMan bin: Protein biosynthesis > ribosome biogenesis > small ribosomal subunit (SSU) > SSU proteome > component RPS5
Identifier: 17.1.3.1.6
Parent bin: Protein biosynthesis > ribosome biogenesis > small ribosomal subunit (SSU) > SSU proteome
